Organism: Zea mays Oh7B
Source: MaizeGDB_E2P2_Oh7B E2P2 pathway table (computationally predicted pathway/genome database)

Reaction steps:
1. glutathione + H2O => L-cysteinylglycine + L-glutamate (EC 2.3.2.2)
   enzyme: gamma-glutamyltransferase, encoded by Zm00038ab082770, Zm00038ab120730, Zm00038ab305240, Zm00038ab343810

Genes (4): Zm00038ab082770, Zm00038ab120730, Zm00038ab305240, Zm00038ab343810

The pathway described above is: glutathione degradation

Identifier: PWYQT-4432
Pathway class: Cofactor, Carrier, and Vitamin Degradation
Linked pathways: glutathione -> glutathione biosynthesis
Evidence in the reference record: computational, experimental
References: PMID 12620619, 11169096, 11672438

Summary (from the reference record of this pathway):
General background: The tripeptide thiol glutathione (GSH; L-γ-glutamyl-L-cysteinylglycine) is ubiquitous in the vast majority of organisms. It is considered the most abundant low-molecular weight plant thiol reaching concentrations up to 2-3 mM in the cytoplasm [PMID 11489184]. In plants glutathione is linked to many processes, particularly to such involved in protection against a variety of environmental stresses [PMID 15308753]. While the glutathione biosynthesis is well investigated the degradation of glutathione and its physiological role in plants remains less well understood. However, the homeostasis of glutathione appears to be crucial for many pathways including those involved in cellular defense and sulfur metabolism [PMID 11997376]. In contrary to the biosynthesis of glutathione that takes place in the cytoplasma [PMID 15610346] the degradation of glutathione has been shown to occur in the apoplastic space [PMID 17316175] and/or the vacuole [PMID 17316176] indicating a rescue mechanism of valuable compounds. Therefore the degradation of glutathione has been proposed as a mean to provide for the γ-glutamyl cycle, hence forming γ-glutamyl amino acids that can be recycled and transferred back into the cell. The ability of γ-glutamyltransferases (GGT's) to transfer the γ-glutamyl group of glutathione to a diversity of acceptors [PMID 2868390] provides the metabolic tool to both degrade glutathione and form a variety of γ-glutamyl amino acid and cysteinylglycine. It has been proposed that GGT's may contribute to xenobiotics metabolism by processing the sequestration and further metabolism of glutathione conjugates [PMID 17316176] similar to the detoxifying role of GHS S-transferases forming less reactive or storage conjugates [PMID 16665956] [PMID 15012285]. About the pathway: The degradation of glutathione in this pathway is carried out by two enzymes, the γ-glutamyltransferase (syn. γ-glutamyl transpeptidase) and an extracellular dipeptidase that has not yet been characterized in Arabidopsis. As a result the amino acids L-glutamate, L-cystein and glycine are released from glutathione. The first and key-enzymatic step is the cleavage of the γ-peptide bond between glutamate and cysteine within the glutathione molecule. The only enzyme known to catalyze this step, i.e. γ-glutamyltransferase has been identified in Arabidopsis thaliana as a small gene family of four members (GGT1 - 4). While GGT1 - 3 have been shown to exhibit γ-glutamyltransferase activity the fourth member (GGT4, At1g69820) is considered a pseudogene [PMID 17316175]. The three GGT's identified in Arabidopsis are specifically expressed in different tissues indicating a non-redundant role of glutathione degradation within the plants. The apoplastic GGT1 is mostly active in vascular tissues such as phloem and does not overlap with the second apoplastic GGT2 that is limited to developing siliques [PMID 17316175]. The remaining GGT3 has been shown to be active in the central vacuole, thus covering a different part of the cell for glutathione degradation [PMID 17316176]. For all three GGT's (beside the degradation of glutathione) various involvements in cell processes have been proposed such as mitigating oxidative stress by metabolizing oxidized glutathione (GSSG) (GGT1), γ-glutamyl cycle and the formation of γ-glutamyl amino acids (GGT2) and contribution to xenobiotics metabolism (GGT3) but overall the physiological function of the GGT enzymes in plants remains largely unknown.
